L-methionine biosynthesis via salvage pathway in Pseudomonas poae

Class: Amino-acid biosynthesis. Proteins placed by automatic annotation (unreviewed entries).

Sub-pathway: L-methionine from S-methyl-5-thio-alpha-D-ribose 1-phosphate
Step 1 of 6: S-methyl-5-thioribose-1-phosphate isomerase (EC 5.3.1.23). Genes: mtnA (CQZ99_10750, A0A2S9ETR5)
  5-(methylsulfanyl)-alpha-D-ribose 1-phosphate = 5-(methylsulfanyl)-D-ribulose 1-phosphate [RHEA:19989]
  5-deoxy-alpha-D-ribose 1-phosphate = 5-deoxy-D-ribulose 1-phosphate [RHEA:61296]
Step 5 of 6: acireductone dioxygenase (Fe(2+)-requiring) (EC 1.13.11.54); acireductone dioxygenase (Ni(2+)-requiring) (EC 1.13.11.53). Genes: mtnD (CQZ99_01110, A0A2S9EZW6)
  1,2-dihydroxy-5-(methylsulfanyl)pent-1-en-3-one + O2 = 4-methylsulfanyl-2-oxobutanoate + formate + 2 H(+) [RHEA:24504]
  1,2-dihydroxy-5-(methylsulfanyl)pent-1-en-3-one + O2 = 3-(methylsulfanyl)propanoate + CO + formate + 2 H(+) [RHEA:14161]
